Taurine and hypotaurine metabolism - Halorarum salinum
KEGG pathway halu00430
Organism: Halorarum salinum (Prokaryotes > Archaea > Methanobacteriota > Halorarum)
The steps and any description are KEGG's general ones. This genome's genes are matched to them by orthology.
Only part of this genome's gene assignments is listed here.
Class: Metabolism > Metabolism of other amino acids

Reactions
Taurine => 5-L-Glutamyl-taurine. (5-L-Glutamyl)-peptide + Taurine <=> Peptide + 5-L-Glutamyl-taurine (R01687, EC 2.3.2.2). Catalysed by gamma-glutamyltranspeptidase / glutathione hydrolase: ggt (HUG12_06055).
